UMP biosynthesis via de novo pathway in Streptomyces apricus

Class: Pyrimidine metabolism. Proteins placed by automatic annotation (unreviewed entries).

Sub-pathway: (S)-dihydroorotate from bicarbonate
Step 1 of 3: carbamoyl-phosphate synthase (glutamine-hydrolyzing) (EC 6.3.5.5); glutaminase (EC 3.5.1.2). Genes: carA (FGF04_08165, A0A5B0BIL5)
  hydrogencarbonate + L-glutamine + 2 ATP + H2O = carbamoyl phosphate + L-glutamate + 2 ADP + phosphate + 2 H(+) [RHEA:18633]
  L-glutamine + H2O = L-glutamate + NH4(+) [RHEA:15889]
Step 1 of 3: carbamoyl-phosphate synthase (glutamine-hydrolyzing) (EC 6.3.5.5); carbamoyl-phosphate synthase (ammonia) (EC 6.3.4.16). Genes: carB (FGF04_08160, A0A5B0BF26)
  hydrogencarbonate + L-glutamine + 2 ATP + H2O = carbamoyl phosphate + L-glutamate + 2 ADP + phosphate + 2 H(+) [RHEA:18633]
  hydrogencarbonate + NH4(+) + 2 ATP = carbamoyl phosphate + 2 ADP + phosphate + 2 H(+) [RHEA:18029]
Step 2 of 3: aspartate carbamoyltransferase (EC 2.1.3.2). Genes: pyrB (FGF04_08180, A0A5B0BH29)
  carbamoyl phosphate + L-aspartate = N-carbamoyl-L-aspartate + phosphate + H(+) [RHEA:20013]
Step 3 of 3: dihydroorotase (EC 3.5.2.3). Genes: pyrC (FGF04_08175, A0A5B0BFI7)
  (S)-dihydroorotate + H2O = N-carbamoyl-L-aspartate + H(+) [RHEA:24296]

Sub-pathway: orotate from (S)-dihydroorotate (quinone route)
Step 1 of 1: dihydroorotate dehydrogenase (quinone) (EC 1.3.5.2). Genes: pyrD (FGF04_08155, A0A5B0BGH2)
  (S)-dihydroorotate + a quinone = orotate + a quinol [RHEA:30187]

Sub-pathway: UMP from orotate
Step 1 of 2: orotate phosphoribosyltransferase (EC 2.4.2.10). Genes: pyrE (FGF04_30360, A0A5B0AKW0)
  orotidine 5'-phosphate + diphosphate = orotate + 5-phospho-alpha-D-ribose 1-diphosphate [RHEA:10380]
Step 2 of 2: orotidine-5'-phosphate decarboxylase (EC 4.1.1.23). Genes: pyrF (FGF04_08150, A0A5B0BGS0)
  orotidine 5'-phosphate + H(+) = UMP + CO2 [RHEA:11596]
